Path2Models BMID000000140805: Styrene degradation
Organism: Serratia proteamaculans (strain 568)
8 reactions and 7 genes.
The model assigns no subsystems; reactions are grouped by the KEGG pathway of their KEGG reaction, so a group may be only a fragment of its pathway. Arrows are two-way because the pipeline did not curate directions.

reaction | equation | compartment | EC | gene rule | PMID
MNXR652_i: Phenylacetaldehyde:NAD+ oxidoreductase | H2O + phenylacetaldehyde + NAD(+) ⇌ 2 H(+) + NADH(2-) + phenylacetate | intracellular | 1.2.1.39, 1.2.1.5 | Spro_0985 or MetaCyc_GI55_1022_MONOMER | -
MNXR706_i: 2-phenylacetamide amidohydrolase | H(+) + H2O + 2-phenylacetamide ⇌ H(+) + NH4(+) + phenylacetate | intracellular | 3.5.1.4 | Spro_4710 | -
MNXR55043_i: R05551 | H2O + acrylamide ⇌ acrylate + NH4(+) | intracellular | 3.5.1.4, 3.5.1.49 | Spro_4710 or MetaCyc_GI55_966_MONOMER or MetaCyc_GI55_4803_MONOMER | -
MNXR9964_i: Acrylonitrile aminohydrolase | H(+) + 2 H2O + acrylonitrile ⇌ H(+) + acrylate + NH4(+) | intracellular | 3.5.5.1, 3.5.5.5, 3.5.5.7 | - | -
MNXR11690_i: acrylamide hydro-lyase | H2O + acrylonitrile ⇌ acrylamide | intracellular | 4.2.1.66, 4.2.1.84 | - | -
MNXR3379_i: 4-Maleylacetoacetate cis-trans-isomerase | 4-maleylacetoacetate ⇌ 4-fumarylacetoacetate(2-) | intracellular | 5.2.1.2 | - | -
MNXR2339_i: 4-fumarylacetoacetate fumarylhydrolase | H2O + 4-fumarylacetoacetate(2-) ⇌ H(+) + acetoacetate + fumarate(2-) | intracellular | 3.7.1.2 | Spro_2303 or MetaCyc_GI55_2362_MONOMER | -
MNXR2959_i: Homogentisate:oxygen 1,2-oxidoreductase (decyclizing) | H(+) + 4-maleylacetoacetate ⇌ homogentisate + dioxygen | intracellular | 1.13.11.5 | - | -

Genes: Spro_2303, MetaCyc_GI55_2362_MONOMER, Spro_0985, MetaCyc_GI55_1022_MONOMER, Spro_4710, MetaCyc_GI55_966_MONOMER, MetaCyc_GI55_4803_MONOMER